Dissolution of Fibrin Clot

Organism: Rattus norvegicus
Source: Reactome R-RNO-75205; GO: fibrinolysis (GO:0042730)

Inferred computationally, by protein orthology, from the curated human pathway; names of forms and residue numbers follow that pathway's proteins.

Part of: Hemostasis

References, PMID: 9330876, 10853003, 11460480

Steps, following the curated links (steps without a link are placed after those that make their inputs):

1. histidine-rich glycoprotein:plasminogen <-> histidine-rich glycoprotein + plasminogen
Equation: histidine-rich glycoprotein:plasminogen => PLG(20-810) + HRG
Takes place in: extracellular region
Where:
  histidine-rich glycoprotein:plasminogen = complex of PLG(20-810), HRG
References, PMID: 9414276, 6448849, 3011081
Leads to: step 4

2. plasminogen + histidine-rich glycoprotein -> plasminogen:histidine-rich glycoprotein
Equation: HRG [plasma membrane] + PLG(20-810) [extracellular region] => PLG(20-810):HRG [plasma membrane]
Activated by: Zn2+ [extracellular region]
Where:
  PLG(20-810):HRG = complex of HRG, PLG(20-810)
References, PMID: 15220341
Leads to: step 15

3. crosslinked fibrin multimer + tissue plasminogen activator (one-chain) -> crosslinked fibrin multimer:tissue plasminogen activator (one-chain)
Equation: PLAT(36-562) + fibrin multimer, crosslinked => fibrin multimer, crosslinked:tissue plasminogen activator (one-chain)
Takes place in: extracellular region
Where:
  fibrin multimer, crosslinked:tissue plasminogen activator (one-chain) = complex of PLAT(36-562), fibrin multimer, crosslinked
References, PMID: 2962641, 6433976, 7199524
Follows, from another pathway: fibrin multimer -> fibrin multimer, crosslinked + NH4+ (in Fibrin formation)
Leads to: step 13, step 4

4. crosslinked fibrin multimer:tissue plasminogen activator (one-chain) + plasminogen -> crosslinked fibrin multimer:tissue plasminogen activator (one-chain):plasminogen
Equation: PLG(20-810) + fibrin multimer, crosslinked:tissue plasminogen activator (one-chain) => fibrin multimer, crosslinked:tissue plasminogen activator (one-chain):plasminogen
Takes place in: extracellular region
Where:
  fibrin multimer, crosslinked:tissue plasminogen activator (one-chain):plasminogen = complex of PLG(20-810), fibrin multimer, crosslinked:tissue plasminogen activator (one-chain)
References, PMID: 7199524, 2318848
Leads to: step 5

5. crosslinked fibrin multimer:tissue plasminogen activator (one-chain):plasminogen -> crosslinked fibrin multimer:tissue plasminogen activator (one-chain) + plasmin
Equation: fibrin multimer, crosslinked:tissue plasminogen activator (one-chain):plasminogen => fibrin multimer, crosslinked:tissue plasminogen activator (one-chain) + Plasmin
Takes place in: extracellular region
Catalyst: fibrin multimer, crosslinked:tissue plasminogen activator (one-chain):plasminogen, serine-type endopeptidase activity (active unit: PLAT(36-562)) (EC 3.4.21.-)
Activated by: ANXA2:S100A10 tetramer [external side of plasma membrane]
Where:
  Plasmin = complex of PLG(581-810), PLG(20-580)
  ANXA2:S100A10 tetramer = complex of 2 ANXA2, 2 S100a10
References, PMID: 2496749, 23483454, 2962641, 9886297, 7199524, 23193360
Leads to: step 9, step 6, step 18

6. crosslinked fibrin multimer:tissue plasminogen activator (one-chain) -> crosslinked fibrin multimer:tissue plasminogen activator (two-chain)
Equation: fibrin multimer, crosslinked:tissue plasminogen activator (one-chain) => fibrin multimer, crosslinked:tissue plasminogen activator (two-chain)
Takes place in: extracellular region
Catalyst: Plasmin, serine-type endopeptidase activity (EC 3.4.21.-)
Where:
  fibrin multimer, crosslinked:tissue plasminogen activator (two-chain) = complex of tissue plasminogen activator (two-chain), fibrin multimer, crosslinked
  tissue plasminogen activator (two-chain) = complex of PLAT(311-562), PLAT(36-310)
References, PMID: 2496749, 2962641
Leads to: step 7, step 10

7. crosslinked fibrin multimer:tissue plasminogen activator (two-chain) + plasminogen -> crosslinked fibrin multimer:tissue plasminogen activator (two-chain):plasminogen
Equation: PLG(20-810) + fibrin multimer, crosslinked:tissue plasminogen activator (two-chain) => fibrin multimer, crosslinked:tissue plasminogen activator (two-chain):plasminogen
Takes place in: extracellular region
Where:
  fibrin multimer, crosslinked:tissue plasminogen activator (two-chain):plasminogen = complex of PLG(20-810), fibrin multimer, crosslinked:tissue plasminogen activator (two-chain)
References, PMID: 2962641
Leads to: step 8

8. crosslinked fibrin multimer:tissue plasminogen activator (two-chain):plasminogen -> crosslinked fibrin multimer:tissue plasminogen activator (two-chain) + plasmin
Equation: fibrin multimer, crosslinked:tissue plasminogen activator (two-chain):plasminogen => fibrin multimer, crosslinked:tissue plasminogen activator (two-chain) + Plasmin
Takes place in: extracellular region
Catalyst: fibrin multimer, crosslinked:tissue plasminogen activator (two-chain):plasminogen, serine-type endopeptidase activity (active unit: tissue plasminogen activator (two-chain)) (EC 3.4.21.-)
References, PMID: 2962641, 2318848
Leads to: step 9, step 18

9. alpha-2-antiplasmin + plasmin -> alpha-2-antiplasmin:plasmin
Equation: SERPINF2 + Plasmin => alpha-2-antiplasmin:plasmin
Takes place in: extracellular region
Catalyst: SERPINF2, serine-type endopeptidase inhibitor activity
Where:
  alpha-2-antiplasmin:plasmin = complex of SERPINF2, Plasmin
References, PMID: 2440681, 134998

10. fibrin multimer, crosslinked:tissue plasminogen activator (two-chain) + plasminogen activator inhibitor 1 -> fibrin multimer, crosslinked:tissue plasminogen activator (two-chain):plasminogen activator inhibitor 1
Equation: fibrin multimer, crosslinked:tissue plasminogen activator (two-chain) + Serpine1 => fibrin multimer, crosslinked:tissue plasminogen activator (two-chain):plasminogen activator inhibitor 1
Takes place in: extracellular region
Catalyst: SERPINE1-like proteins, serine-type endopeptidase inhibitor activity
Where:
  fibrin multimer, crosslinked:tissue plasminogen activator (two-chain):plasminogen activator inhibitor 1 = complex of fibrin multimer, crosslinked:tissue plasminogen activator (two-chain), Serpine1
  SERPINE1-like proteins = any of Serpine1, Serpine2
References, PMID: 2503541, 3109059

11. PLG(20-810) binds aprotinin
Equation: BPTI (6570) + fibrin multimer, crosslinked:tissue plasminogen activator (one-chain):plasminogen => PLG(20-810):aprotinin
Takes place in: extracellular region
Where:
  PLG(20-810):aprotinin = complex of BPTI (6570), fibrin multimer, crosslinked:tissue plasminogen activator (one-chain):plasminogen
References, PMID: 17666018, 33143316, 15277296

12. PLG(20-810) binds anti-fibrinolytics
Equation: fibrin multimer, crosslinked:tissue plasminogen activator (one-chain):plasminogen + anti-fibrinolytics => PLG(20-810):anti-fibrinolytics
Takes place in: extracellular region
Where:
  anti-fibrinolytics = any of CL-65336, EACA
  CL-65336 = tranexamic acid [Guide to Pharmacology:6573]
  EACA = 6-aminocaproic acid [Guide to Pharmacology:6574]
  PLG(20-810):anti-fibrinolytics = complex of fibrin multimer, crosslinked:tissue plasminogen activator (one-chain):plasminogen, anti-fibrinolytics
References, PMID: 17666018, 12007600, 24900876

13. fibrin multimer, crosslinked:tissue plasminogen activator (one-chain) + plasminogen activator inhibitor 1 -> fibrin multimer, crosslinked:tissue plasminogen activator (one-chain):plasminogen activator inhibitor 1
Equation: fibrin multimer, crosslinked:tissue plasminogen activator (one-chain) + Serpine1 => fibrin multimer, crosslinked:tissue plasminogen activator (one-chain):plasminogen activator inhibitor 1
Takes place in: extracellular region
Catalyst: SERPINE1-like proteins, serine-type endopeptidase inhibitor activity
Where:
  fibrin multimer, crosslinked:tissue plasminogen activator (one-chain):plasminogen activator inhibitor 1 = complex of fibrin multimer, crosslinked:tissue plasminogen activator (one-chain), Serpine1
References, PMID: 2503541, 3109059

14. urokinase plasminogen activator + urokinase plasminogen activator receptor (uPAR) -> urokinase plasminogen activator:uPAR
Equation: PLAU(21-431) [extracellular region] + GPI-PLAUR [plasma membrane] => PLAU(21-431):PI-PLAUR [plasma membrane]
Where:
  GPI-PLAUR: with glycine amide at 305
  PLAU(21-431):PI-PLAUR = complex of GPI-PLAUR, PLAU(21-431)
References, PMID: 2156852, 3023326, 1846368
Leads to: step 15

15. plasminogen:histidine-rich glycoprotein -> plasmin + histidine-rich glycoprotein (uPA [one-chain] catalyst)
Equation: PLG(20-810):HRG [plasma membrane] => HRG [plasma membrane] + Plasmin [extracellular region]
Catalyst: PLAU(21-431):PI-PLAUR [plasma membrane], serine-type endopeptidase activity (active unit: PLAU(21-431)) (EC 3.4.21.-)
References, PMID: 2521625, 1829461, 2935528
Leads to: step 16, step 18

16. urokinase plasminogen activator (one-chain):uPAR -> urokinase plasminogen activator (two-chain):uPAR
Equation: PLAU(21-431):PI-PLAUR => PI-PLAUR:PLAU(21-177):PLAU(179-431)
Takes place in: plasma membrane
Catalyst: Plasmin [extracellular region], serine-type endopeptidase activity (EC 3.4.21.-)
Where:
  PI-PLAUR:PLAU(21-177):PLAU(179-431) = complex of GPI-PLAUR, PLAU(21-177):PLAU(179-431)
  PLAU(21-177):PLAU(179-431) = complex of PLAU(179-431), PLAU(21-177)
References, PMID: 3023326, 2935528
Leads to: step 20, step 17, step 21

17. plasminogen:histidine-rich glycoprotein -> plasmin + histidine-rich glycoprotein (uPA [two-chain] catalyst)
Equation: PLG(20-810):HRG [plasma membrane] => HRG [plasma membrane] + Plasmin [extracellular region]
Catalyst: PI-PLAUR:PLAU(21-177):PLAU(179-431) [plasma membrane], serine-type endopeptidase activity (active unit: PLAU(21-177):PLAU(179-431)) (EC 3.4.21.-)
References, PMID: 2521625, 1829461
Leads to: step 18

18. fibrin multimer, crosslinked -> fibrin digestion products (plasmin)
Equation: fibrin multimer, crosslinked => fibrin digestion products (plasmin)
Takes place in: extracellular region
Catalyst: Plasmin, serine-type endopeptidase activity (EC 3.4.21.-)
References, PMID: 9330876, 2318848

19. histidine-rich glycoprotein + plasminogen <-> histidine-rich glycoprotein:plasminogen
Equation: PLG(20-810) + HRG => histidine-rich glycoprotein:plasminogen
Takes place in: extracellular region
References, PMID: 9414276, 6448849, 3011081

20. urokinase plasminogen activator (two-chain):uPAR + plasminogen activator inhibitor 1 (PAI-1) -> PAI-1:urokinase plasminogen activator (two-chain):uPAR
Equation: PI-PLAUR:PLAU(21-177):PLAU(179-431) [plasma membrane] + Serpine1 [extracellular region] => PI-PLAUR:PLAU(21-177):PLAU(179-431):SERPINE1 [plasma membrane]
Catalyst: SERPINE1-like proteins [plasma membrane], serine-type endopeptidase inhibitor activity
Where:
  PI-PLAUR:PLAU(21-177):PLAU(179-431):SERPINE1 = complex of Serpine1, PI-PLAUR:PLAU(21-177):PLAU(179-431)
References, PMID: 2544876

21. urokinase plasminogen activator (two-chain):uPAR + plasminogen activator inhibitor 2 (PAI-2) -> PAI-2:urokinase plasminogen activator (two-chain):uPAR
Equation: Serpinb2 [extracellular region] + PI-PLAUR:PLAU(21-177):PLAU(179-431) [plasma membrane] => PI-PLAUR:PLAU(21-177):PLAU(179-431):SERPINE1:SERPINB2 [plasma membrane]
Catalyst: SERPINB2,6,8 [plasma membrane], serine-type endopeptidase inhibitor activity
Where:
  PI-PLAUR:PLAU(21-177):PLAU(179-431):SERPINE1:SERPINB2 = complex of Serpinb2, PI-PLAUR:PLAU(21-177):PLAU(179-431)
  SERPINB2,6,8 = any of Serpinb2, Serpinb6a, SERPINB8 homologue D3ZHB5
References, PMID: 2166055, 3090045

Members (14): 6570, Anxa2, D3ZHB5, Hrg, Plat, Plau, Plaur, Plg, S100a10, Serpinb2, Serpinb6a, Serpine1, Serpine2, Serpinf2